One subsystem of EMBL GEMs Neisseria weaveri NCTC13585, a genome-scale metabolic model of Neisseria weaveri NCTC13585: 34 reactions and 17 genes.
The model file names no subsystems; reactions are grouped by the subsystem or pathway that their identifiers have in BiGG, VMH, KEGG or MetaCyc, so a group may be only a fragment of its pathway.

1. 4 aminobutyrate reversible transport in via proton symport
   4-Aminobutanoate [extracellular space] + H+ [extracellular space] <-> 4-Aminobutanoate [cytosol] + H+ [cytosol]

2. Acetaldehyde reversible transport
   Acetaldehyde [extracellular space] <-> Acetaldehyde [cytosol]
   Genes: none (spontaneous)

3. L alanine reversible transport via proton symport
   L-Alanine [extracellular space] + H+ [extracellular space] <-> L-Alanine [cytosol] + H+ [cytosol]
   Genes: WP_004283449.1 or WP_004284450.1 or WP_004285006.1

4. Alanine-Sodium symporter
   L-Alanine [extracellular space] + Sodium [extracellular space] -> L-Alanine [cytosol] + Sodium [cytosol]
   Genes: WP_004283449.1

5. Benzoate transport (diffusion)
   Benzoate [extracellular space] <-> Benzoate [cytosol]
   Genes: none (spontaneous)

6. Choline transport via proton symport
   Choline [extracellular space] + H+ [extracellular space] <-> Choline [cytosol] + H+ [cytosol]
   Genes: WP_064130598.1

7. CO2 transporter via diffusion
   CO2 [extracellular space] <-> CO2 [cytosol]
   Genes: none (spontaneous)

8. Deoxyadenosine transport in via proton symport
   Deoxyadenosine [extracellular space] + H+ [extracellular space] -> Deoxyadenosine [cytosol] + H+ [cytosol]
   Genes: WP_064130606.1

9. Deoxycytidine transport in via proton symport
   Deoxycytidine [extracellular space] + H+ [extracellular space] -> Deoxycytidine [cytosol] + H+ [cytosol]
   Genes: WP_064130606.1

10. D lactate transport via proton symport
   H+ [extracellular space] + D-Lactate [extracellular space] <-> H+ [cytosol] + D-Lactate [cytosol]
   Genes: WP_040669487.1

11. Deoxyribose transport via ABC system
   ATP [cytosol] + H2O [cytosol] + Deoxyribose [extracellular space] -> ADP [cytosol] + H+ [cytosol] + Phosphate [cytosol] + Deoxyribose [cytosol]

12. Deoxyuridine transport in via proton symport
   Deoxyuridine [extracellular space] + H+ [extracellular space] -> Deoxyuridine [cytosol] + H+ [cytosol]
   Genes: WP_064130606.1

13. D-glucose transport in via proton symport
   D-Glucose [extracellular space] + H+ [extracellular space] -> D-Glucose [cytosol] + H+ [cytosol]
   Genes: WP_004283315.1

14. Glycolate transport via proton symport, reversible
   Glycolate [extracellular space] + H+ [extracellular space] <-> Glycolate [cytosol] + H+ [cytosol]
   Genes: WP_040669487.1

15. Glycine reversible transport via proton symport
   Glycine [extracellular space] + H+ [extracellular space] <-> Glycine [cytosol] + H+ [cytosol]
   Genes: WP_004283449.1

16. H2O transport via diffusion
   H2O [extracellular space] <-> H2O [cytosol]
   Genes: none (spontaneous)

17. H2St
   Hydrogen sulfide [extracellular space] <-> Hydrogen sulfide [cytosol]
   Genes: none (spontaneous)

18. Indole transport via proton symport, reversible
   H+ [extracellular space] + Indole [extracellular space] <-> H+ [cytosol] + Indole [cytosol]
   Genes: WP_064130920.1

19. Potassium reversible transport  via proton symport
   H+ [extracellular space] + Potassium [extracellular space] -> H+ [cytosol] + Potassium [cytosol]
   Genes: WP_004284026.1

20. L lactate reversible transport via proton symport
   H+ [extracellular space] + L-Lactate [extracellular space] <-> H+ [cytosol] + L-Lactate [cytosol]
   Genes: WP_040669487.1

21. L lysine reversible transport via proton symport
   H+ [extracellular space] + L-Lysine [extracellular space] -> H+ [cytosol] + L-Lysine [cytosol]
   Genes: WP_050793671.1

22. Sodium proton antiporter  HNA is 11
   Sodium [cytosol] + H+ [extracellular space] -> H+ [cytosol] + Sodium [extracellular space]
   Genes: WP_064130265.1

23. Sodium proton antiporter (H:NA is 1.5)
   2 Sodium [cytosol] + 3 H+ [extracellular space] -> 3 H+ [cytosol] + 2 Sodium [extracellular space]
   Genes: WP_004283269.1

24. Ammonia reversible transport
   Ammonium [extracellular space] <-> Ammonium [cytosol]
   Genes: none (spontaneous)

25. NO transport (diffusion)
   Nitric oxide [extracellular space] <-> Nitric oxide [cytosol]

26. O2 transport  diffusion
   O2 [extracellular space] <-> O2 [cytosol]
   Genes: none (spontaneous)

27. Phosphate reversible transport via symport
   H+ [extracellular space] + Phosphate [extracellular space] <-> H+ [cytosol] + Phosphate [cytosol]
   Genes: WP_064130603.1

28. Na+/Proline-L symporter
   Sodium [extracellular space] + L-Proline [extracellular space] -> Sodium [cytosol] + L-Proline [cytosol]
   Genes: WP_064130462.1

29. L-serine via sodium symport
   Sodium [extracellular space] + L-Serine [extracellular space] -> Sodium [cytosol] + L-Serine [cytosol]
   Genes: WP_004285771.1

30. Spermidine transport out via proton antiport
   Spermidine [cytosol] + H+ [extracellular space] -> H+ [cytosol] + Spermidine [extracellular space]
   Genes: WP_040669737.1

31. L-threonine  via sodium symport
   Sodium [extracellular space] + L-Threonine [extracellular space] -> Sodium [cytosol] + L-Threonine [cytosol]
   Genes: WP_004285771.1

32. Uracil transport via facilated diffusion
   Uracil [extracellular space] <-> Uracil [cytosol]
   Genes: WP_004283346.1

33. Urea transport via facilitate diffusion
   Urea [extracellular space] <-> Urea [cytosol]

34. Uridine transport in via proton symport
   H+ [extracellular space] + Uridine [extracellular space] -> H+ [cytosol] + Uridine [cytosol]
   Genes: WP_064130606.1

Genes: WP_004283449.1, WP_004284450.1, WP_004285006.1, WP_064130598.1, WP_064130606.1, WP_040669487.1, WP_004283315.1, WP_064130920.1, WP_004284026.1, WP_050793671.1, WP_064130265.1, WP_004283269.1, WP_064130603.1, WP_064130462.1, WP_004285771.1, WP_040669737.1, WP_004283346.1

Subsystem: Transport, extracellular